RNA processing > organelle machinery > RNA modification > C-to-U RNA editing > PPR-type RNA editing factor activities > RNA editing factor (ECB2/VAC1)
Gossypium hirsutum, MapMan bin assignment (PLAZA 5.0)

Identifier: 16.11.3.3.4.42
Parent bin: RNA processing > organelle machinery > RNA modification > C-to-U RNA editing > PPR-type RNA editing factor activities

Genes assigned to this bin (2):
- Gohir.A02G124200
- Gohir.D03G065000
